MapMan bin: Lipid metabolism > phytosterol biosynthesis > phytosterol esterification > acyl-CoA:cholesterol acyltransferase
Species: Brassica napus
Database: MapMan bin assignment (PLAZA 5.0)
Identifier: 5.5.4.2
Parent bin: Lipid metabolism > phytosterol biosynthesis > phytosterol esterification

Genes assigned to this bin (34):
- C03p16550
- C09p46030
- C03p17420
- C02p16190
- C02p16170
- A10p12690
- A02p09720
- C09p45660
- A10p12680
- A10p12580
- C02p16160
- A03p14110
- A02p09700
- C07p53090
- A03p14090
- A09p29930
- A03p14930
- C08p38060
- A10p12700
- C09p37870
- C03p16530
- A03p14940
- A02p09690
- A03p14140
- C09p45980
- A03p14120
- C02p16180
- C03p16560
- A02p09710
- A03p14130
- C09p46000
- C02p16240
- C09p46010
- A03p14100
